Tricarboxylic acid cycle in Nonomuraea turkmeniaca

Class: Carbohydrate metabolism. Proteins placed by automatic annotation (unreviewed entries).

Sub-pathway: (S)-malate from fumarate
Step 1 of 1: fumarate hydratase (EC 4.2.1.2). Genes: fumC (ETD86_38330, A0A5S4F3W2)
  (S)-malate = fumarate + H2O [RHEA:12460]

Sub-pathway: isocitrate from oxaloacetate
Step 1 of 2: citrate synthase (unknown stereospecificity) (EC 2.3.3.16); citrate (Si)-synthase (EC 2.3.3.1). Genes: ETD86_19400 (A0A5S4FHZ2)
  oxaloacetate + acetyl-CoA + H2O = citrate + CoA + H(+) [RHEA:16845]
Step 2 of 2: aconitate hydratase (EC 4.2.1.3). Genes: acnA (ETD86_08340, A0A5S4FRG6)
  citrate = D-threo-isocitrate [RHEA:10336]

Sub-pathway: succinyl-CoA from 2-oxoglutarate (dehydrogenase route)
Step 1 of 1: dihydrolipoyllysine-residue succinyltransferase (EC 2.3.1.61); oxoglutarate dehydrogenase (succinyl-transferring) (EC 1.2.4.2). Genes: ETD86_25520 (A0A5S4FD07)
  N(6)-[(R)-dihydrolipoyl]-L-lysyl-[protein] + succinyl-CoA = N(6)-[(R)-S(8)-succinyldihydrolipoyl]-L-lysyl-[protein] + CoA [RHEA:15213]
  N(6)-[(R)-lipoyl]-L-lysyl-[protein] + 2-oxoglutarate + H(+) = N(6)-[(R)-S(8)-succinyldihydrolipoyl]-L-lysyl-[protein] + CO2 [RHEA:12188]

Sub-pathway: succinate from succinyl-CoA (ligase route)
Step 1 of 1: succinate--CoA ligase (ADP-forming) (EC 6.2.1.5); succinate--CoA ligase (GDP-forming) (EC 6.2.1.4). Genes: sucC (ETD86_41960, A0A5S4F1L3), sucC (ETD86_37590, A0A5S4F4T9), sucD (ETD86_37595, A0A5S4FP47)
  succinate + ATP + CoA = succinyl-CoA + ADP + phosphate [RHEA:17661]
  GTP + succinate + CoA = succinyl-CoA + GDP + phosphate [RHEA:22120]

Not placed at a step:
Other members. Genes: ETD86_35610 (A0A5S4F5X3), ETD86_30405 (A0A5S4F9K0), ETD86_13525 (A0A5S4FMI0), ETD86_08905 (A0A5S4FR77)
